L-lysine degradation via saccharopine pathway in Pseudorhodobacter antarcticus

Class: Amino-acid degradation. Proteins placed by automatic annotation (unreviewed entries).

Sub-pathway: glutaryl-CoA from L-lysine
Step 6 of 6: dihydrolipoyllysine-residue succinyltransferase (EC 2.3.1.61). Genes: SAMN05216227_102530 (A0A1H8JGN7)
  N(6)-[(R)-dihydrolipoyl]-L-lysyl-[protein] + succinyl-CoA = N(6)-[(R)-S(8)-succinyldihydrolipoyl]-L-lysyl-[protein] + CoA [RHEA:15213]
